Target: SERPINI2
Organism: Homo sapiens
Evidence: text mining, prediction, high-throughput screens or automatic expansion of pathway diagrams; not curated as such by hand
Identifier: O75830
Protein name: Serpin I2

Text-mined or predicted regulation:
Transcription factors without a cited paper, each regulates transcription of SERPINI2: FOXA1, TAL1 [PAZAR, DoRothEA confidence D]